Organism: Roseivirga spongicola. Proteins placed by automatic annotation (unreviewed entries).

Sub-pathway: L-lysine from L-alpha-aminoadipate (fungal route)
Step 3 of 3: saccharopine dehydrogenase (NAD(+), L-lysine-forming) (EC 1.5.1.7). Genes: AWW68_01180 (A0A150XFB3)
  L-saccharopine + NAD(+) + H2O = L-lysine + 2-oxoglutarate + NADH + H(+) [RHEA:12440]

Pathway: L-lysine biosynthesis via AAA pathway (amino-acid biosynthesis) in Roseivirga spongicola.
